A KEGG organism pathway
Organism: Xenopus laevis (African clawed frog) (Eukaryotes > Animals > Amphibians > Anura)
The steps and any description are KEGG's general ones. This genome's genes are matched to them by orthology.

Interactions and regulation (reference wiring, genes placed by orthology):
Key: -> activation, -| inhibition, => induced expression, =| repressed expression, --- binding, -+- dissociation, ..> indirect effect, -/- lost interaction, ... state change.
tgfb1.S group (tgfb1.S, tgfb1.L, tgfb2.S, tgfb2.L) -> tgfbr1.L group (tgfbr1.L, tgfbr1.S, tgfbr2l.S, tgfbr2.L, tgfbr2.S, tgfbr2l.L)
tgfbr1.L group -> smad3.L group (smad3.L, smad2.L, smad2.S, smad3.S)
smad3.L group => cdkn2b.S/cdkn2b.L
cdkn2b.S/cdkn2b.L -| the complex of cdk4.S group (cdk4.S, cdk6.L, cdk6.S, 108718479 [CDK6]) + ccnd1.S group (ccnd1.S, ccnd1.L, ccndx.S, ccndx.L, ccnd2.L, ccnd2.S)
the complex of cdk4.S group + ccnd1.S group -| rb1.S group (rb1.S, rbl1.S, rbl1.L, rbl2.L) (phosphorylation)
rb1.S group -| e2f1.L group (e2f1.L, e2f1.S, e2f3.L, e2f3.S, e2f5.S, e2f4.L, e2f5.L, e2f4.S)
e2f1.L group => mybl2.L/mybl2.S; foxm1.S
mybl2.L/mybl2.S --- lin9.L group (lin9.L, lin9.S, lin37.L, lin37.S, lin52.L, lin52.S, lin54.S, rbbp4.L, rbbp4.S)
foxm1.S --- lin9.L group
cdk4.S group --- ccnd1.S group
pik3cb.L group (pik3cb.L, pik3ca.S, pik3cb.S, pik3ca.L, pik3r2.S, pik3r2.L, pik3r1.S, pik3r1.L, pik3r3.S, pik3r3.L) -| foxo1.S group (foxo1.S, foxo1.L, foxo3.S, foxo3.L) (indirect effect)
foxo1.S group --- smad3.L group
mhc1-uaa.L/mhc1-uda.L => cdkn1a.S/cdkn1a.L (indirect effect)
cdkn1a.S/cdkn1a.L -| the complex of cdk2.S/cdk2.L + ccne2.L group (ccne2.L, ccne1.L, ccne1.S, ccne2.S)
the complex of cdk2.S/cdk2.L + ccne2.L group -| rb1.S group (phosphorylation)
sirt1.L/sirt1.S -| foxo3.S/foxo3.L
foxo3.S/foxo3.L => cdkn1a.S/cdkn1a.L
cdkn1a.S/cdkn1a.L -| the complex of cdk2.S/cdk2.L + ccna1.S group (ccna1.S, ccna2.S, ccna1.L, ccna2.L); the complex of cdk2.S/cdk2.L + ccne2.L group; the complex of cdk4.S group + ccnd1.S group
the complex of cdk4.S group + ccnd1.S group -| rb1.S group (phosphorylation)
the complex of cdk2.S/cdk2.L + ccne2.L group -| rb1.S group (phosphorylation)
the complex of cdk2.S/cdk2.L + ccna1.S group -> mybl2.L/mybl2.S (phosphorylation)
pten.S/pten.L -| Phosphatidylinositol-3,4,5-trisphosphate
Phosphatidylinositol-3,4,5-trisphosphate -> akt1.L group (akt1.L, akt2.L, akt1.S, akt2.S)
akt1.L group -| foxo3.S/foxo3.L; tsc1.L group (tsc1.L, tsc1.S, tsc2.L, tsc2.S) (phosphorylation)
tsc1.L group -| rheb.S/rheb.L
rheb.S/rheb.L -> mtor.L
mtor.L -> tp53.S/tp53.L (indirect effect)
tp53.S/tp53.L => cdkn1a.S/cdkn1a.L
the complex of smad3.L group + foxo1.S group => cdkn1a.S/cdkn1a.L
cdk2.S/cdk2.L --- ccne2.L group
kras.L group (kras.L, krasl.S, kras.S, krasl.L, nras.L, rras.L, rras.S, rras2.S, rras2.L, mras.S, mras.L, hras.L) -> pik3cb.L group; rassf5.L/rassf5.S; raf1.L/raf1.S
kras.L group -> Hydroxyl radical/Hydrogen peroxide
pik3cb.L group -> Phosphatidylinositol-3,4,5-trisphosphate
rassf5.L/rassf5.S -> hipk1.S group (hipk1.S, hipk2.S, hipk3.S, hipk2.L, hipk1.L, hipk3.L); ppp1ca.S group (ppp1ca.S, ppp1cb.S, ppp1ca.L, ppp1cc.S, ppp1cc.L, ppp1cb.L)
hipk1.S group -> tp53.S/tp53.L (phosphorylation)
ppp1ca.S group -> rb1.S group (dephosphorylation)
raf1.L/raf1.S -> map2k1.S/map2k1.L (phosphorylation)
map2k1.S/map2k1.L -> mapk1.L/mapk1.S (phosphorylation)
mapk1.L/mapk1.S -> ets1.S/ets1.L; mapk11.L group (mapk11.L, mapk13.L, mapk12.L, mapk14.S, mapk12.S, mapk11.S, mapk12.L (provisional), 108715909 [P38]) (phosphorylation)
mapk11.L group -> tp53.S/tp53.L (phosphorylation)
tp53.S/tp53.L -> gadd45b.S group (gadd45b.S, gadd45b.L, gadd45a.L, gadd45a.S, gadd45g.S, gadd45g.L)
gadd45b.S group -| the complex of cdk1.L/cdk1.S + ccnb1.L group (ccnb1.L, ccnb1.2.L, ccnb1.2.S, ccnb2.S, ccnb5.L, ccnb1.S, ccnb2.L, ccnb3.S, ccnb3.L)
Hydroxyl radical/Hydrogen peroxide -> map2k6.L/map2k6.S
map2k6.L/map2k6.S -> mapk11.L group (phosphorylation)
the complex of rassf5.L/rassf5.S + btrc.S/btrc.L -| mdm2.L/108713153 [MDM2]
mdm2.L/108713153 [MDM2] -| tp53.S/tp53.L
the complex of mre11.L + rad50.S/rad50.L + nbn.L --- rad50.S/rad50.L
the complex of mre11.L + rad50.S/rad50.L + nbn.L -> atm.L (phosphorylation)
atm.L -| sqstm1.L
atm.L -> chek2.L (phosphorylation)
chek2.L -> tp53.S/tp53.L (phosphorylation)
sqstm1.L -| gata4.S/gata4.L
gata4.S/gata4.L => traf3ip2.L
traf3ip2.L -> nfkb1.S group (nfkb1.S, nfkb1.L, rela.S, rela.L) (indirect effect)
the complex of rad9a.L/rad9b.L + rad1.L + hus1.L --- rad1.L
the complex of rad9a.L/rad9b.L + rad1.L + hus1.L -> atr.L (phosphorylation)
atr.L -> chek1.L/chek1.S (phosphorylation)
atr.L -| sqstm1.L
chek1.L/chek1.S -> tp53.S/tp53.L (phosphorylation)
chek1.L/chek1.S -| cdc25a.L/cdc25a.S (phosphorylation)
cdc25a.L/cdc25a.S -> the complex of cdk1.L/cdk1.S + ccnb1.L group; the complex of cdk2.S/cdk2.L + ccne2.L group; the complex of cdk4.S group + ccnd1.S group
the complex of cdk2.S/cdk2.L + ccne2.L group -| rb1.S group (phosphorylation)
the complex of cdk4.S group + ccnd1.S group -| rb1.S group (phosphorylation)
sirt1.L/sirt1.S -| tp53.S/tp53.L
cdk2.S/cdk2.L --- ccna1.S group
cdk1.L/cdk1.S --- ccnb1.L group
Sirolimus -| mtor.L
mapkapk2.L/mapkapk2.S -| XB5726464.S group (XB5726464.S, zfp36l2.S, zfp36l2.L, zfp36l1.S, 108698659 [ZFP36L], 108699282 [ZFP36L]) (phosphorylation)
Calcium cation -> calm1.L group (calm1.L, calml4.L, calml4.S, calm2.S, calm2.L, calm1.S); capn1.L group (capn1.L, capn11.S, capn11.L, capn1.S, XB5844015.L, capn8.5.L, capn2.S, capn2.L)
calm1.L group -> ppp3cc.L group (ppp3cc.L, ppp3cc.S, ppp3cb.S, ppp3ca.S, ppp3cb.L, ppp3ca.L, ppp3r1.L, ppp3r1.S)
ppp3cc.L group -> nfatc1.S group (nfatc1.S, nfatc1.L, nfatc2.L, nfatc2.S, nfatc3.L, nfatc3.S, nfatc4.S, nfatc4.L) (dephosphorylation)
slc25a5.S group (slc25a5.S, slc25a4.S, slc25a5.L, slc25a4.L, 121394752 [SLC25A4S]) --- the complex of slc25a5.S group + vdac1.L group (vdac1.L, vdac1.S, vdac2.S, vdac3.L) + ppid.L/ppid.S

Genes:
cxcl8a.L (100036815): uncharacterized protein LOC100036815 precursor [K10030]
e2f1.L (100036852): E2F transcription factor 1 L homeolog [K17454]
sirt1.L (100036963): sirtuin 1 L homeolog [K11411; EC 2.3.1.286]
cxcl8b.2.L (100037000): uncharacterized protein LOC100037000 precursor [K10030]
mcu.L (100037005): calcium uniporter protein, mitochondrial [K20858]
serpine1.S (100049768): plasminogen activator inhibitor 1 [K03982]
XB5844015.L (100127267): calpain-2 catalytic subunit [K03853; EC 3.4.22.53]
lin9.L (100158306): lin-9 DREAM MuvB core complex component L homeolog [K21773]
hipk1.S (100189543): homeodomain interacting protein kinase 1 S homeolog [K08826; EC 2.7.11.1]
mapk11.L (100329215): mitogen-activated protein kinase 11 L homeolog [K04441; EC 2.7.11.24]
ppp3cc.L (100381102): serine/threonine-protein phosphatase 2B catalytic subunit beta isoform isoform X1 [K04348; EC 3.1.3.16]
cacna1d.L (100462912): voltage-dependent L-type calcium channel subunit alpha-1D isoform X1 [K04851]
kras.L (100505423): uncharacterized protein LOC100505423 [K07827]
pten.S (100505440): uncharacterized protein LOC100505440 [K01110; EC 3.1.3.16, 3.1.3.48, 3.1.3.67]
gadd45b.S (101027271): growth arrest and DNA damage inducible beta S homeolog [K04402]
nfatc1.S (108695211): nuclear factor of activated T-cells, cytoplasmic 1 isoform X2 [K04446]
e2f5.S (108695369): transcription factor E2F5 [K04682]
lin37.L (108695961): protein lin-37 [K21774]
mtor.L (108696363): serine/threonine-protein kinase mTOR isoform X1 [K07203; EC 2.7.11.1]
chek1.L (108696394): serine/threonine-protein kinase Chk1-like isoform X1 [K02216; EC 2.7.11.1]
rras.L (108696729): ras-related protein R-Ras2 isoform X1 [K07830]
sirt1.S (108697451): NAD-dependent protein deacetylase sirtuin-1 [K11411; EC 2.3.1.286]
mcu.S (108697483): calcium uniporter protein, mitochondrial [K20858]
rras.S (108697778): ras-related protein R-Ras2 [K07830]
krasl.S (108697792): GTPase HRas [K07827]
lin37.S (108697884): protein lin-37 homolog isoform X1 [K21774]
tsc1.L (108698219): hamartin isoform X1 [K07206]
mhc1-uaa.L (108698552): H-2 class I histocompatibility antigen, Q9 alpha chain [K06751]
108698659: mRNA decay activator protein ZFP36L1 [K18753]
lin52.L (108698668): protein lin-52 homolog isoform X1 [K21775]
calm1.L (108698710): calmodulin-1 [K02183]
akt1.L (108698803): RAC-alpha serine/threonine-protein kinase-like [K04456; EC 2.7.11.1]
ppid.L (108699188): peptidyl-prolyl cis-trans isomerase D [K05864; EC 5.2.1.8]
108699282: mRNA decay activator protein ZFP36L1 [K18753]
lin52.S (108699843): protein lin-52 homolog isoform X1 [K21775]
tsc1.S (108699932): hamartin isoform X1 [K07206]
slc25a5.S (108700136): ADP/ATP translocase 2 [K05863]
tgfb1.S (108700276): transforming growth factor beta-1 proprotein-like [K13375]
XB5726464.S (108700293): mRNA decay activator protein ZFP36L1 [K18753]
nfatc2.L (108700898): nuclear factor of activated T-cells, cytoplasmic 2 isoform X2 [K17332]
tsc2.L (108701656): tuberin isoform X3 [K07207]
nfatc2.S (108702600): nuclear factor of activated T-cells, cytoplasmic 2 isoform X1 [K17332]
rbl1.S (108702771): retinoblastoma-like protein 1 isoform X1 [K04681]
e2f1.S (108702783): transcription factor E2F1 [K17454]
tgfbr2l.S (108702885): TGF-beta receptor type-2 [K04388; EC 2.7.11.30]
mras.S (108702900): ras-related protein M-Ras [K07831]
tsc2.S (108703213): tuberin isoform X1 [K07207]
tp53.S (108703451): cellular tumor antigen p53-like [K04451]
raf1.L (108704012): RAF proto-oncogene serine/threonine-protein kinase-like [K04366; EC 2.7.11.1]
lin54.S (108704110): protein lin-54 [K21776]
ppp1ca.S (108704179): serine/threonine-protein phosphatase alpha-2 isoform [K06269; EC 3.1.3.16]
cacna1d.S (108704388): voltage-dependent L-type calcium channel subunit alpha-1D isoform X1 [K04851]
mybl2.L (108704610): myb-related protein B-like isoform X1 [K21769]
ppp3cc.S (108705261): serine/threonine-protein phosphatase 2B catalytic subunit beta isoform isoform X2 [K04348; EC 3.1.3.16]
slc25a4.S (108705979): ADP/ATP translocase 1 [K05863]
cxcl8a.2.S (108706143): alveolar macrophage chemotactic factor [K10030]
cxcl8b.S (108706149): interleukin-8 [K10030]
nfkb1.S (108706736): nuclear factor NF-kappa-B p105 subunit [K02580]
cxcl2.S (108706768): growth-regulated alpha protein [K10030]
cxcl8a.S (108706769): interleukin-8 [K10030]
pik3r2.S (108706884): phosphatidylinositol 3-kinase regulatory subunit beta isoform X1 [K02649]
cdkn2b.S (108706939): cyclin-dependent kinase inhibitor 2A [K04685]
nfatc4.S (108707035): nuclear factor of activated T-cells, cytoplasmic 4 isoform X1 [K17334]
trpv4.S (108707078): transient receptor potential cation channel subfamily V member 4 [K04973]
rassf5.L (108708125): ras association domain-containing protein 5 isoform X2 [K08015]
mapk13.L (108708144): mitogen-activated protein kinase 13 isoform X1 [K04441; EC 2.7.11.24]
cdkn1a.S (108709405): cyclin-dependent kinase inhibitor 1 [K06625]
108709441: inositol 1,4,5-trisphosphate receptor type 3 isoform X1 [K04960]
rassf5.S (108709485): ras association domain-containing protein 5 isoform X2 [K08015]
rb1.S (108709804): retinoblastoma-associated protein isoform X1 [K06618]
foxo1.S (108709932): forkhead box protein O1-like [K07201]
itpr2.L (108710178): inositol 1,4,5-trisphosphate receptor type 2 [K04959]
vdac1.L (108710805): voltage-dependent anion-selective channel protein 1 [K05862]
cxcl2.L (108711085): interleukin-8 isoform X1 [K10030]
cxcl8a.2.L (108711090): alveolar macrophage chemotactic factor [K10030]
mdm2.L (108711092): E3 ubiquitin-protein ligase Mdm2-like isoform X1 [K06643; EC 2.3.2.27]
cxcl8b.L (108711093): interleukin-8 [K10030]
mapk12.L (108711159): mitogen-activated protein kinase 12 [K04441; EC 2.7.11.24]
trpm7.L (108711406): transient receptor potential cation channel subfamily M member 7 L homeolog [K04982; EC 2.7.11.1]
108711407: transient receptor potential cation channel subfamily M member 7 isoform X2 [K04982; EC 2.7.11.1]
calml4.L (108711508): calmodulin-like protein 4 isoform X1 [K02183]
mhc1-uda.L (108711789): major histocompatibility complex class I-related gene protein [K06751]
ppp3cb.S (108712283): serine/threonine-protein phosphatase 2B catalytic subunit gamma isoform isoform X1 [K04348; EC 3.1.3.16]
gadd45b.L (108712402): growth arrest and DNA damage-inducible protein GADD45 beta [K04402]
kras.S (108712520): GTPase KRas isoform X1 [K07827]
hipk2.S (108712561): homeodomain-interacting protein kinase 2 [K08826; EC 2.7.11.1]
calml4.S (108712798): calmodulin-like protein 4 [K02183]
smad3.S (108712801): mothers against decapentaplegic homolog 3 [K23605]
map2k1.S (108712802): dual specificity mitogen-activated protein kinase kinase 1-like [K04368; EC 2.7.12.2]
trpm7.S (108712895): transient receptor potential cation channel subfamily M member 7 isoform X1 [K04982; EC 2.7.11.1]
pik3r2.L (108713027): phosphatidylinositol 3-kinase regulatory subunit beta isoform X1 [K02649]
108713153: E3 ubiquitin-protein ligase Mdm2 isoform X1 [K06643; EC 2.3.2.27]
rad50.S (108713276): DNA repair protein RAD50 [K10866; EC 3.6.-.-]
nfatc3.L (108713974): nuclear factor of activated T-cells, cytoplasmic 3 isoform X1 [K17333]
rbl2.L (108714013): retinoblastoma-like protein 2 isoform X1 [K16332]
e2f4.L (108714169): transcription factor E2F4-like [K04682]
gadd45a.L (108714209): growth arrest and DNA damage-inducible protein GADD45 alpha isoform X1 [K04402]
itpr1.L (108714625): inositol 1,4,5-trisphosphate receptor type 1 isoform X6 [K04958]
nfatc4.L (108715006): nuclear factor of activated T-cells, cytoplasmic 4 [K17334]
rela.S (108715128): putative transcription factor p65 homolog [K04735]
hipk3.S (108715217): homeodomain-interacting protein kinase 3 [K08826; EC 2.7.11.1]
trpv4.L (108715661): transient receptor potential cation channel subfamily V member 4 [K04973]
108715909: mitogen-activated protein kinase 12 [K04441; EC 2.7.11.24]
capn8.5.L (108716477): calpain-2 catalytic subunit [K03853; EC 3.4.22.53]
ppp3r1.L (108716580): calcineurin subunit B type 1 [K06268]
traf3ip2.L (108716826): adaptor protein CIKS [K21124]
pik3cb.L (108717120): phosphatidylinositol 4,5-bisphosphate 3-kinase catalytic subunit beta isoform [K00922; EC 2.7.1.153]
ppp1cb.S (108717671): serine/threonine-protein phosphatase PP1-beta catalytic subunit [K06269; EC 3.1.3.16]
lin9.S (108717686): protein lin-9 homolog [K21773]
capn2.S (108717697): calpain-2 catalytic subunit isoform X1 [K03853; EC 3.4.22.53]
tgfb2.S (108717706): transforming growth factor beta-2 proprotein-like isoform X1 [K13376]
foxo3.S (108717943): forkhead box protein O3-like isoform X1 [K09408]
ccnb1.L (108718066): G2/mitotic-specific cyclin-B1-like [K05868]
pik3ca.S (108718090): phosphatidylinositol 4,5-bisphosphate 3-kinase catalytic subunit alpha isoform [K00922; EC 2.7.1.153]
pik3cb.S (108718190): phosphatidylinositol 4,5-bisphosphate 3-kinase catalytic subunit beta isoform isoform X1 [K00922; EC 2.7.1.153]
108718479: cyclin-dependent kinase 6-like [K02091; EC 2.7.11.22]
il6.L (108718487): interleukin-6 [K05405]
tgfbr2.L (108718935): TGF-beta receptor type-2 isoform X1 [K04388; EC 2.7.11.30]
tgfbr1.L (108719029): TGF-beta receptor type-1 isoform X1 [K04674; EC 2.7.11.30]
e2f3.L (108719151): transcription factor E2F3 [K06620]
e2f5.L (108719317): transcription factor E2F5 isoform X1 [K04682]
trpv4l.2.L (108719392): transient receptor potential cation channel subfamily V member 4 [K04973]
trpv4l.L (108719393): transient receptor potential cation channel subfamily V member 4 [K04973]
rheb.S (108719819): GTP-binding protein Rheb [K07208]
cdk6.S (108719900): cyclin-dependent kinase 6 [K02091; EC 2.7.11.22]
tgfbr2.S (108719963): TGF-beta receptor type-2 [K04388; EC 2.7.11.30]
121394752: ADP/ATP translocase 2-like [K05863]
ccnd2.L (373667): G1/S-specific cyclin-D2 [K10151]
pik3ca.L (373752): phosphatidylinositol 4,5-bisphosphate 3-kinase catalytic subunit alpha isoform [K00922; EC 2.7.1.153]
tgfb2.L (373801): transforming growth factor beta-2 proprotein precursor [K13376]
tgfbr2l.L (373815): TGF-beta receptor type-2 [K04388; EC 2.7.11.30]
smad3.L (378633): SMAD family member 3 L homeolog [K04500, K23605]
ccnb3.S (379048): cyclin B3 S homeolog [K21771]
myc.S (379052): transcriptional regulator Myc-A [K04377]
ccnd1.S (379161): G1/S-specific cyclin-D1 b [K04503]
gadd45a.S (379224): growth arrest and DNA damage inducible alpha S homeolog [K04402]
gadd45g.S (379285): uncharacterized protein LOC379285 [K04402]
cdk4.S (379406): cyclin-dependent kinase 4 [K02089; EC 2.7.11.22]
sqstm1.L (379610): sequestosome 1 L homeolog [K14381]
map2k6.L (379638): mitogen-activated protein kinase kinase 6 L homeolog [K04433; EC 2.7.12.2]
akt2.L (379783): RAC-beta serine/threonine-protein kinase A [K04456; EC 2.7.11.1]
cdk1.L (379785): cyclin-dependent kinase 1-B [K02087; EC 2.7.11.22, 2.7.11.23]
ccnb1.2.L (379888): cyclin B1 L homeolog [K05868]
ppp1ca.L (379914): protein phosphatase 1, catalytic subunit, alpha isozyme L homeolog [K06269; EC 3.1.3.16]
ccnd1.L (379937): G1/S-specific cyclin-D1 [K04503]
map2k1.L (379991): dual specificity mitogen-activated protein kinase kinase 1 [K04368; EC 2.7.12.2]
mapk14.S (379992): mitogen-activated protein kinase 14 [K04441; EC 2.7.11.24]
capn1.L (380177): calpain 1, (mu/I) large subunit L homeolog [K01367; EC 3.4.22.52]
rheb.L (380186): Ras homolog, mTORC1 binding L homeolog [K07208]
slc25a5.L (380187): adenine nucleotide translocator 2 [K05863]
ccne2.L (380219): cyclin E2 L homeolog [K06626]
cdk1.S (380246): cyclin-dependent kinase 1-A [K02087; EC 2.7.11.22, 2.7.11.23]
zfp36l2.S (380302): mRNA decay activator protein ZFP36L2-A [K18753]
vdac1.S (380376): voltage-dependent anion channel 1 S homeolog [K05862]
ppp3ca.S (380507): protein phosphatase 3, catalytic subunit, alpha isoform [K04348; EC 3.1.3.16]
calm2.S (380558): calmodulin-2 A [K02183]
ppp1cc.S (380598): serine/threonine-protein phosphatase PP1-gamma catalytic subunit B [K06269; EC 3.1.3.16]
mre11.L (394308): double-strand break repair protein MRE11 [K10865]
rela.L (394353): putative transcription factor p65 homolog [K04735]
btrc.S (394362): beta-TrCP [K03362]
ets1.S (394371): protein c-ets-1-A [K02678]
ccnb1.2.S (397742): G2/mitotic-specific cyclin-B1 [K05868]
ccnb2.S (397743): G2/mitotic-specific cyclin-B2 [K05868, K21770]
ppp1cc.L (397767): serine/threonine-protein phosphatase PP1-gamma catalytic subunit A [K06269; EC 3.1.3.16]
krasl.L (397771): kirsten rat sarcoma viral oncogene homolog L homeolog [K07827]
tgfb1.L (397778): transforming growth factor beta-1 proprotein precursor [K13375]
mapk1.L (397785): mitogen-activated protein kinase 1 [K04371; EC 2.7.11.24]
ccne1.L (397840): G1/S-specific cyclin-E1 [K06626]
ccne1.S (397841): G1/S-specific cyclin-E3 [K06626]
raf1.S (397857): RAF proto-oncogene serine/threonine-protein kinase [K04366; EC 2.7.11.1]
ccna1.S (397885): cyclin-A1 [K06627]
tp53.L (397926): cellular tumor antigen p53 [K04451]
ccna2.S (397933): cyclin-A2 [K06627]
ets1.L (397957): protein c-ets-1-B [K02678]
btrc.L (397988): beta-TrCP-like isoform X1 [K03362]
mybl2.S (398085): myb-related protein B isoform X1 [K21769]
zfp36l2.L (398103): mRNA decay activator protein ZFP36L2-B [K18753]
cdc25a.L (398141): cell division cycle 25A L homeolog [K06645; EC 3.1.3.48]
atm.L (398148): ATM serine/threonine kinase L homeolog [K04728; EC 2.7.11.1]
e2f3.S (398159): E2F transcription factor 3 S homeolog [K06620]
ccnb5.L (398162): cyclin B5 [K05868, K21770]
ccnb1.S (398163): cyclin B1 S homeolog [K05868]
chek2.L (398179): checkpoint kinase 2 L homeolog [K06641; EC 2.7.11.1]
chek1.S (398191): serine/threonine-protein kinase Chk1 [K02216; EC 2.7.11.1]
atr.L (398197): serine/threonine-protein kinase atr [K06640; EC 2.7.11.1]
capn11.S (398288): calpain 11, (mu/I) large subunit a S homeolog [K01367; EC 3.4.22.52]
nfatc3.S (398297): nuclear factor of activated T cells 3 S homeolog [K17333]
rad1.L (398405): RAD1 checkpoint DNA exonuclease L homeolog [K02830; EC 3.1.11.2]
hus1.L (398571): HUS1 checkpoint clamp component L homeolog [K10903]
mapk12.S (398592): mitogen-activated protein kinase 12 S homeolog [K04441; EC 2.7.11.24]
rad9a.L (398594): RAD9 checkpoint clamp component A L homeolog [K10994; EC 3.1.11.2]
capn11.L (398772): calpain 11, (mu/I) large subunit a L homeolog [K01367; EC 3.4.22.52]
ccnb2.L (398888): uncharacterized protein LOC398888 [K05868, K21770]
mapk1.S (398985): mitogen-activated protein kinase 1 [K04371; EC 2.7.11.24]
capn2.L (399075): calpain 2 L homeolog [K03853; EC 3.4.22.53]
rbbp4.L (399131): histone-binding protein RBBP4-A [K10752]
pten.L (399142): phosphatidylinositol 3,4,5-trisphosphate 3-phosphatase and dual-specificity protein phosphatase PTEN [K01110; EC 3.1.3.16, 3.1.3.48, 3.1.3.67]
map2k6.S (399150): MAP kinase activator XMEK3 [K04433; EC 2.7.12.2]
akt1.S (399170): RAC-alpha serine/threonine-protein kinase [K04456; EC 2.7.11.1]
gadd45g.L (399196): growth arrest and DNA damage inducible gamma L homeolog [K04402]
pik3r1.S (399202): phosphatidylinositol 3-kinase regulatory subunit alpha [K02649]
ppp3r1.S (399215): calcineurin subunit B type 1 [K06268]
itpr1.S (399254): inositol 1,4,5-trisphosphate receptor type 1 S homeolog [K04958]
calm2.L (399259): calmodulin-2 B [K02183]
tgfbr1.S (399295): transforming growth factor beta receptor I S homeolog precursor [K04674; EC 2.7.11.30]
gata4.S (399302): transcription factor GATA-4 [K09183]
cdk2.S (399314): cyclin-dependent kinase 2 [K02206; EC 2.7.11.22]
myc.L (399315): transcriptional regulator Myc-B [K04377]
zfp36l1.S (399372): ZFP36 ring finger protein-like 1 S homeolog [K18753]
hras.L (399406): Harvey rat sarcoma viral oncogene homolog L homeolog [K02833]
smad2.L (399442): SMAD family member 2 L homeolog [K04500]
nras.L (399446): GTPase NRas [K07828]
nbn.L (403373): nibrin L homeolog [K10867]
rbl1.L (431930): retinoblastoma-like 1 L homeolog [K04681]
smad2.S (432023): SMAD family member 2 S homeolog [K04500]
cdk2.L (432036): uncharacterized protein LOC432036 [K02206; EC 2.7.11.22]
mapkapk2.L (432084): MAPK activated protein kinase 2 L homeolog [K04443; EC 2.7.11.1]
ppp3cb.L (432106): protein phosphatase 3, catalytic subunit, beta isozyme L homeolog [K04348; EC 3.1.3.16]
akt2.S (432172): RAC-beta serine/threonine-protein kinase B [K04456; EC 2.7.11.1]
slc25a4.L (432212): solute carrier family 25 (mitochondrial carrier, adenine nucleotide translocator), member 4 L homeolog [K05863]
rbbp4.S (432269): histone-binding protein RBBP4-B [K10752]
gata4.L (443781): GATA binding protein 4 L homeolog [K09183]
vdac3.L (443782): voltage-dependent anion-selective channel protein 3 isoform X1 [K15041]
ppp1cb.L (443852): serine/threonine-protein phosphatase PP1-beta catalytic subunit [K06269; EC 3.1.3.16]
mras.L (443932): muscle RAS oncogene homolog L homeolog [K07831]
pik3r1.L (443964): phosphoinositide-3-kinase regulatory subunit 1 L homeolog [K02649]
rras2.S (444191): RAS related 2 S homeolog [K07830]
nfatc1.L (444346): nuclear factor of activated T cells 1 L homeolog [K04446]
foxo1.L (444991): forkhead box protein O1 [K07201]
foxo3.L (444992): forkhead box protein O3 [K09408]
e2f4.S (446541): transcription factor E2F4 [K04682]
pik3r3.S (446786): phosphoinositide-3-kinase regulatory subunit 3 S homeolog [K02649]
ppp3ca.L (447196): protein phosphatase 3, catalytic subunit, alpha isozyme L homeolog [K04348; EC 3.1.3.16]
capn1.S (447208): calpain-1 catalytic subunit [K01367; EC 3.4.22.52]
ccna1.L (447494): cyclin A1 L homeolog [K06627]
ccndx.S (447541): G1/S-specific cyclin-D1 [K04503]
pik3r3.L (447594): phosphoinositide-3-kinase regulatory subunit 3 L homeolog [K02649]
nfkb1.L (447632): nuclear factor of kappa light polypeptide gene enhancer in B-cells 1 L homeolog [K02580]
ppid.S (447715): peptidyl-prolyl cis-trans isomerase D [K05864; EC 5.2.1.8]
ccndx.L (447748): G1/S-specific cyclin-D1 [K04503]
cdkn1a.L (492305): cyclin-dependent kinase inhibitor 1 [K06625]
mapk11.S (494669): mitogen-activated protein kinase 11 S homeolog [K04441; EC 2.7.11.24]
rad50.L (495064): RAD50 homolog, double strand break repair protein L homeolog [K10866; EC 3.6.-.-]
mapkapk2.S (495118): uncharacterized protein LOC495118 [K04443; EC 2.7.11.1]
hipk2.L (495265): homeodomain interacting protein kinase 2 L homeolog [K08826; EC 2.7.11.1]
ccne2.S (495419): uncharacterized protein LOC495419 [K06626]
hipk1.L (495423): homeodomain interacting protein kinase 1 L homeolog [K08826; EC 2.7.11.1]
hipk3.L (495703): homeodomain-interacting protein kinase 3 isoform X1 [K08826; EC 2.7.11.1]
rad9b.L (496251): cell cycle checkpoint control protein RAD9B isoform X1 [K10995]
cdk6.L (496334): cyclin-dependent kinase 6 L homeolog [K02089; EC 2.7.11.22]
foxm1.S (496385): forkhead box protein M1 [K09406]
calm1.S (606721): calmodulin-1 [K02183]
vdac2.S (734449): voltage-dependent anion-selective channel protein 2 [K15040]
cdc25a.S (734734): cell division cycle 25A S homeolog [K06645; EC 3.1.3.48]
ccna2.L (734775): cyclin A2 L homeolog [K06627]
ccnd2.S (734882): cyclin D2 S homeolog [K10151]
mapk12.L (provisional) (735153): uncharacterized protein LOC735153 [K04441; EC 2.7.11.24]
rras2.L (779088): ras-related protein R-Ras2 [K07830]
cdkn2b.L (779240): cyclin-dependent kinase inhibitor 2B L homeolog [K04685]
ccnb3.L (779404): cyclin B3 L homeolog [K21771]
serpine1.L (779433): serpin peptidase inhibitor, clade E (nexin, plasminogen activator inhibitor type 1), member 1 L homeolog precursor [K03982]

Compounds on the reference map, across all species:
Hydrogen peroxide; Calcium cation; Phosphatidylinositol-3,4,5-trisphosphate; Sirolimus; Hydroxyl radical

The pathway described above: Cellular senescence - Xenopus laevis (African clawed frog)
KEGG pathway xla04218
Class: Cellular Processes > Cell growth and death

Cellular senescence is a state of irreversible cellular arrest and can be triggered by a number of factors, such as telomere shortening, oncogene activation, irradiation, DNA damage and oxidative stress. It is characterized by enlarged flattened morphology, senescence-associated beta-galactosidase (SA-b-gal) activity, secretion of inflammatory cytokines, growth factors and matrix metalloproteinases, as part of the senescence-associated secretory phenotype (SASP). Cellular senescence is functionally associated with many biological processes including aging, tumor suppression, placental biology, embryonic development, and wound healing.

Related pathways:
Calcium signaling pathway; FoxO signaling pathway; Cell cycle; p53 signaling pathway; mTOR signaling pathway

References:
Munoz-Espin D and Serrano M. Cellular senescence: from physiology to pathology. Nat Rev Mol Cell Biol 15:482-96 (2014) doi:10.1038/nrm3823
Childs BG et al. Cellular senescence in aging and age-related disease: from mechanisms to therapy. Nat Med 21:1424-35 (2015) doi:10.1038/nm.4000
Sharpless NE and Sherr CJ. Forging a signature of in vivo senescence. Nat Rev Cancer 15:397-408 (2015) doi:10.1038/nrc3960
Fridlyanskaya I et al. Senescence as a general cellular response to stress: A mini-review. Exp Gerontol 72:124-8 (2015) doi:10.1016/j.exger.2015.09.021
Lujambio A. To clear, or not to clear (senescent cells)? That is the question. Bioessays 38 Suppl 1:S56-64 (2016) doi:10.1002/bies.201670910
Di Mitri D and Alimonti A. Non-Cell-Autonomous Regulation of Cellular Senescence in Cancer. Trends Cell Biol 26:215-26 (2016) doi:10.1016/j.tcb.2015.10.005
Francica P et al. Senescence as biologic endpoint following pharmacological targeting of receptor tyrosine kinases in cancer. Biochem Pharmacol 126:1-12 (2017) doi:10.1016/j.bcp.2016.08.022
Bartling B. Cellular senescence in normal and premature lung aging. Z Gerontol Geriatr 46:613-22 (2013) doi:10.1007/s00391-013-0543-3
Munoz-Espin D et al. Programmed cell senescence during mammalian embryonic development. Cell 155:1104-18 (2013) doi:10.1016/j.cell.2013.10.019
Herranz N et al. TORn about SASP regulation. Cell Cycle 14:3771-2 (2015) doi:10.1080/15384101.2015.1105694
Martin N and Bernard D. Calcium signaling and cellular senescence. Cell Calcium S0143-4160(17)30049-0 (2017) doi:10.1016/j.ceca.2017.04.001
Farfariello V et al. Calcium homeostasis in cancer: A focus on senescence. Biochim Biophys Acta 1853:1974-9 (2015) doi:10.1016/j.bbamcr.2015.03.005
McCarthy DA et al. Redox control of the senescence regulator interleukin-1alpha and the secretory phenotype. J Biol Chem 288:32149-59 (2013) doi:10.1074/jbc.M113.493841
Donninger H et al. Ras signaling through RASSF proteins. Semin Cell Dev Biol 58:86-95 (2016) doi:10.1016/j.semcdb.2016.06.007
Barnoud T et al. The role of the NORE1A tumor suppressor in Oncogene-Induced Senescence. Cancer Lett 400:30-36 (2017) doi:10.1016/j.canlet.2017.04.030
Kang C et al. The DNA damage response induces inflammation and senescence by inhibiting autophagy of GATA4. Science 349:aaa5612 (2015) doi:10.1126/science.aaa5612
Cao X and Li M. A New Pathway for Senescence Regulation. Genomics Proteomics Bioinformatics 13:333-5 (2015) doi:10.1016/j.gpb.2015.11.002
Gire V and Dulic V. Senescence from G2 arrest, revisited. Cell Cycle 14:297-304 (2015) doi:10.1080/15384101.2014.1000134
Mowla SN et al. Cellular senescence and aging: the role of B-MYB. Aging Cell 13:773-9 (2014) doi:10.1111/acel.12242
Yao H et al. SIRT1 protects against emphysema via FOXO3-mediated reduction of premature senescence in mice. J Clin Invest 122:2032-45 (2012) doi:10.1172/JCI60132
Hwang JW et al. Redox regulation of SIRT1 in inflammation and cellular senescence. Free Radic Biol Med 61:95-110 (2013) doi:10.1016/j.freeradbiomed.2013.03.015
